RNA biosynthesis > transcriptional regulation > C2C2 transcription factor superfamily > GATA trancription factor families > transcription factor (C-GATA)
Lotus japonicus, MapMan bin assignment (PLAZA 5.0)

Identifier: 15.5.1.3.2
Parent bin: RNA biosynthesis > transcriptional regulation > C2C2 transcription factor superfamily > GATA trancription factor families

Genes assigned to this bin (5):
Lj1g0021415, Lj1g0022560, Lj3g0019156, Lj4g0011547, LjContig00408g0000649
